GMP biosynthesis in Heyndrickxia oleronia

Class: Purine metabolism. Proteins placed by automatic annotation (unreviewed entries).

Sub-pathway: GMP from XMP (L-Gln route)
Step 1 of 1: GMP synthase (glutamine-hydrolyzing) (EC 6.3.5.2). Genes: guaA (BWZ43_10160, A0A8E2I825)
  XMP + L-glutamine + ATP + H2O = GMP + L-glutamate + AMP + diphosphate + 2 H(+) [RHEA:11680]
